L-isoleucine biosynthesis in Mucilaginibacter pineti

Class: Amino-acid biosynthesis. Proteins placed by automatic annotation (unreviewed entries).

Sub-pathway: 2-oxobutanoate from L-threonine
Step 1 of 1: threonine ammonia-lyase (EC 4.3.1.19). Genes: ilvA (SAMN05216464_12123, A0A1G7MCA2)
  L-threonine = 2-oxobutanoate + NH4(+) [RHEA:22108]

Sub-pathway: L-isoleucine from 2-oxobutanoate
Step 1 of 4: acetolactate synthase (EC 2.2.1.6). Genes: SAMN05216464_12115 (A0A1G7MB40), SAMN05216464_12114 (A0A1G7MBD1)
  2 pyruvate + H(+) = (2S)-2-acetolactate + CO2 [RHEA:25249]
Step 3 of 4: dihydroxy-acid dehydratase (EC 4.2.1.9). Genes: ilvD (SAMN05216464_12113, A0A1G7MB73)
  (2R,3R)-2,3-dihydroxy-3-methylpentanoate = (S)-3-methyl-2-oxopentanoate + H2O [RHEA:27694]
  (2R)-2,3-dihydroxy-3-methylbutanoate = 3-methyl-2-oxobutanoate + H2O [RHEA:24809]
Step 4 of 4: branched-chain-amino-acid transaminase (EC 2.6.1.42). Genes: SAMN05216464_11615 (A0A1G7K6V7)
  L-valine + 2-oxoglutarate = 3-methyl-2-oxobutanoate + L-glutamate [RHEA:24813]
  L-leucine + 2-oxoglutarate = 4-methyl-2-oxopentanoate + L-glutamate [RHEA:18321]
  L-isoleucine + 2-oxoglutarate = (S)-3-methyl-2-oxopentanoate + L-glutamate [RHEA:24801]

Not placed at a step:
Other members. Genes: SAMN05216464_12116 (A0A1G7MBF6)
